Protein glycosylation in Ceuthmochares aereus

Class: Protein modification. Proteins placed by automatic annotation (unreviewed entries).

Member: alpha-1,3-mannosyl-glycoprotein 2-beta-N-acetylglucosaminyltransferase (EC 2.4.1.101). Genes: Mgat1 (CEUAER_R12702, A0A7L4KH24)
  N(4)-(alpha-D-Man-(1->3)-[alpha-D-Man-(1->3)-[alpha-D-Man-(1->6)]-alpha-D-Man-(1->6)]-beta-D-Man-(1->4)-beta-D-GlcNAc-(1->4)-beta-D-GlcNAc)-L-asparaginyl-[protein] (N-glucan mannose isomer 5A1,2) + UDP-N-acetyl-alpha-D-glucosamine = N(4)-{beta-D-GlcNAc-(1->2)-alpha-D-Man-(1->3)-[alpha-D-Man-(1->3)-[alpha-D-Man-(1->6)]-alpha-D-Man-(1->6)]-beta-D-Man-(1->4)-beta-D-GlcNAc-(1->4)-beta-D-GlcNAc}-L-asparaginyl-[protein] + UDP + H(+) [RHEA:11456]
Member: alpha-1,6-mannosyl-glycoprotein 2-beta-N-acetylglucosaminyltransferase (EC 2.4.1.143). Genes: Mgat2 (CEUAER_R12822, A0A7L4K942)
  an N(4)-{beta-D-GlcNAc-(1->2)-alpha-D-Man-(1->3)-[alpha-D-Man-(1->6)]-beta-D-Man-(1->4)-beta-D-GlcNAc-(1->4)-beta-D-GlcNAc}-L-asparaginyl-[protein] + UDP-N-acetyl-alpha-D-glucosamine = N(4)-{beta-D-GlcNAc-(1->2)-alpha-D-Man-(1->3)-[beta-D-GlcNAc-(1->2)-alpha-D-Man-(1->6)]-beta-D-Man-(1->4)-beta-D-GlcNAc-(1->4)-beta-D-GlcNAc}-L-asparaginyl-[protein] + UDP + H(+) [RHEA:12941]
Member: dolichyldiphosphatase (EC 3.6.1.43). Genes: Dolpp1 (CEUAER_R02367, A0A7L4K7C1)
  a di-trans,poly-cis-dolichyl diphosphate + H2O = a di-trans,poly-cis-dolichyl phosphate + phosphate + H(+) [RHEA:14385]
Member: N-acetylgalactosaminide beta-1,3-galactosyltransferase (EC 2.4.1.122). Genes: C1galt1 (CEUAER_R03046, A0A7L4JLT5)
  an N-acetyl-alpha-D-galactosaminyl derivative + UDP-alpha-D-galactose = a beta-D-galactosyl-(1->3)-N-acetyl-alpha-D-galactosaminyl derivative + UDP + H(+) [RHEA:15621]
Member: alpha-1,6-mannosyl-glycoprotein 6-beta-N-acetylglucosaminyltransferase (EC 2.4.1.155). Genes: Mgat5 (CEUAER_R09291, A0A7L4JPD1), Mgat5b (CEUAER_R10753, A0A7L4K369)
  N(4)-{beta-D-GlcNAc-(1->2)-[beta-D-GlcNAc-(1->4)]-alpha-D-Man-(1->3)-[beta-D-GlcNAc-(1->2)-alpha-D-Man-(1->6)]-beta-D-Man-(1->4)-beta-D-GlcNAc-(1->4)-beta-D-GlcNAc}-L-asparaginyl-[protein] + UDP-N-acetyl-alpha-D-glucosamine = N(4)-{beta-D-GlcNAc-(1->2)-[beta-D-GlcNAc-(1->4)]-alpha-D-Man-(1->3)-[beta-D-GlcNAc-(1->2)-[beta-D-GlcNAc-(1->6)]-alpha-D-Man-(1->6)]-beta-D-Man-(1->4)-beta-D-GlcNAc-(1->4)-beta-D-GlcNAc}-L-asparaginyl-[protein] + UDP + H(+) [RHEA:16921]
Member: dolichyl-phosphate-mannose--protein mannosyltransferase (EC 2.4.1.109). Genes: Pomt1 (CEUAER_R03384, A0A7L4KC06)
  a di-trans,poly-cis-dolichyl beta-D-mannosyl phosphate + L-seryl-[protein] = 3-O-(alpha-D-mannosyl)-L-seryl-[protein] + a di-trans,poly-cis-dolichyl phosphate + H(+) [RHEA:17377]
  a di-trans,poly-cis-dolichyl beta-D-mannosyl phosphate + L-threonyl-[protein] = 3-O-(alpha-D-mannosyl)-L-threonyl-[protein] + a di-trans,poly-cis-dolichyl phosphate + H(+) [RHEA:53396]
Member: N-acetyllactosamine synthase (EC 2.4.1.90). Genes: B4galt4 (CEUAER_R07286, A0A7L4K2J0), B4galt1 (CEUAER_R02181, A0A7L4K7S6)
  N-acetyl-D-glucosamine + UDP-alpha-D-galactose = beta-D-galactosyl-(1->4)-N-acetyl-D-glucosamine + UDP + H(+) [RHEA:17745]
Member: dolichyl-phosphate beta-D-mannosyltransferase (EC 2.4.1.83). Genes: Dpm1 (CEUAER_R04573, A0A7L4KAC4)
  a di-trans,poly-cis-dolichyl phosphate + GDP-alpha-D-mannose = a di-trans,poly-cis-dolichyl beta-D-mannosyl phosphate + GDP [RHEA:21184]
Member: dolichyl-diphosphooligosaccharide--protein glycotransferase (EC 2.4.99.18). Genes: Stt3b (CEUAER_R11720, A0A7L4JQN7), Stt3a (CEUAER_R01659, A0A7L4KCS4)
  a di-trans,poly-cis-dolichyl diphosphooligosaccharide + L-asparaginyl-[protein] = N(4)-(oligosaccharide-(1->4)-N-acetyl-beta-D-glucosaminyl-(1->4)-N-acetyl-beta-D-glucosaminyl)-L-asparaginyl-[protein] + a di-trans,poly-cis-dolichyl diphosphate + H(+) [RHEA:22980]
Member: galactosylgalactosylxylosylprotein 3-beta-glucuronosyltransferase (EC 2.4.1.135). Genes: B3gat1_0 (CEUAER_R06676, A0A7L4JUD1), B3gat2 (CEUAER_R12474, A0A7L4K0M1), B3gat1_1 (CEUAER_R10383, A0A7L4K262)
  3-O-(beta-D-galactosyl-(1->3)-beta-D-galactosyl-(1->4)-beta-D-xylosyl)-L-seryl-[protein] + UDP-alpha-D-glucuronate = 3-O-(beta-D-GlcA-(1->3)-beta-D-Gal-(1->3)-beta-D-Gal-(1->4)-beta-D-Xyl)-L-seryl-[protein] + UDP + H(+) [RHEA:24168]
Member: GDP-Man:Man1GlcNAc2-PP-dolichol alpha-1,3-mannosyltransferase (EC 2.4.1.132); GDP-Man:Man2GlcNAc2-PP-dolichol alpha-1,6-mannosyltransferase (EC 2.4.1.257). Genes: Alg2 (CEUAER_R08541, A0A7L4KGF4)
  a beta-D-Man-(1->4)-beta-D-GlcNAc-(1->4)-alpha-D-GlcNAc-diphospho-di-trans,poly-cis-dolichol + GDP-alpha-D-mannose = an alpha-D-Man-(1->3)-beta-D-Man-(1->4)-beta-D-GlcNAc-(1->4)-alpha-D-GlcNAc-diphospho-di-trans,poly-cis-dolichol + GDP + H(+) [RHEA:29515]
  an alpha-D-Man-(1->3)-beta-D-Man-(1->4)-beta-D-GlcNAc-(1->4)-alpha-D-GlcNAc-diphospho-di-trans,poly-cis-dolichol + GDP-alpha-D-mannose = an alpha-D-Man-(1->3)-[alpha-D-Man-(1->6)]-beta-D-Man-(1->4)-beta-D-GlcNAc-(1->4)-alpha-D-GlcNAc-diphospho-di-trans,poly-cis-dolichol + GDP + H(+) [RHEA:29519]
  a beta-D-Man-(1->4)-beta-D-GlcNAc-(1->4)-alpha-D-GlcNAc-diphospho-di-trans,poly-cis-dolichol + GDP-alpha-D-mannose = an alpha-D-Man-(1->6)-beta-D-Man-(1->4)-beta-D-GlcNAc-(1->4)-alpha-D-GlcNAc-diphospho-di-trans,poly-cis-dolichol + GDP + H(+) [RHEA:79023]
  an alpha-D-Man-(1->6)-beta-D-Man-(1->4)-beta-D-GlcNAc-(1->4)-alpha-D-GlcNAc-diphospho-di-trans,poly-cis-dolichol + GDP-alpha-D-mannose = an alpha-D-Man-(1->3)-[alpha-D-Man-(1->6)]-beta-D-Man-(1->4)-beta-D-GlcNAc-(1->4)-alpha-D-GlcNAc-diphospho-di-trans,poly-cis-dolichol + GDP + H(+) [RHEA:79027]
Member: dolichyl-P-Man:Man5GlcNAc2-PP-dolichol alpha-1,3-mannosyltransferase (EC 2.4.1.258). Genes: Alg3 (CEUAER_R05039, A0A7L4KHF7)
  an alpha-D-Man-(1->2)-alpha-D-Man-(1->2)-alpha-D-Man-(1->3)-[alpha-D-Man-(1->6)]-beta-D-Man-(1->4)-beta-D-GlcNAc-(1->4)-alpha-D-GlcNAc-diphospho-di-trans,poly-cis-dolichol + a di-trans,poly-cis-dolichyl beta-D-mannosyl phosphate = an alpha-D-Man-(1->2)-alpha-D-Man-(1->2)-alpha-D-Man-(1->3)-[alpha-D-Man-(1->3)-alpha-D-Man-(1->6)]-beta-D-Man-(1->4)-beta-D-GlcNAc-(1->4)-alpha-D-GlcNAc-diphospho-di-trans,poly-cis-dolichol + a di-trans,poly-cis-dolichyl phosphate + H(+) [RHEA:29527]
Member: dolichyl-P-Man:Man7GlcNAc2-PP-dolichol alpha-1,6-mannosyltransferase (EC 2.4.1.260). Genes: Alg12 (CEUAER_R11144, A0A7L4K0T9)
  an alpha-D-Man-(1->2)-alpha-D-Man-(1->2)-alpha-D-Man-(1->3)-[alpha-D-Man-(1->2)-alpha-D-Man-(1->3)-alpha-D-Man-(1->6)]-beta-D-Man-(1->4)-beta-D-GlcNAc-(1->4)-alpha-D-GlcNAc-diphospho-di-trans,poly-cis-dolichol + a di-trans,poly-cis-dolichyl beta-D-mannosyl phosphate = an alpha-D-Man-(1->2)-alpha-D-Man-(1->2)-alpha-D-Man-(1->3)-[alpha-D-Man-(1->2)-alpha-D-Man-(1->3)-[alpha-D-Man-(1->6)]-alpha-D-Man-(1->6)]-beta-D-Man-(1->4)-beta-D-GlcNAc-(1->4)-alpha-D-GlcNAc-diphospho-di-trans,poly-cis-dolichol + a di-trans,poly-cis-dolichyl phosphate + H(+) [RHEA:29535]
Member: dolichyl-P-Glc:Man9GlcNAc2-PP-dolichol alpha-1,3-glucosyltransferase (EC 2.4.1.267). Genes: Alg6 (CEUAER_R06139, A0A7L4K034)
  an alpha-D-Man-(1->2)-alpha-D-Man-(1->2)-alpha-D-Man-(1->3)-[alpha-D-Man-(1->2)-alpha-D-Man-(1->3)-[alpha-D-Man-(1->2)-alpha-D-Man-(1->6)]-alpha-D-Man-(1->6)]-beta-D-Man-(1->4)-beta-D-GlcNAc-(1->4)-alpha-D-GlcNAc-diphospho-di-trans,poly-cis-dolichol + a di-trans,poly-cis-dolichyl beta-D-glucosyl phosphate = an alpha-D-Glc-(1->3)-alpha-D-Man-(1->2)-alpha-D-Man-(1->2)-alpha-D-Man-(1->3)-[alpha-D-Man-(1->2)-alpha-D-Man-(1->3)-[alpha-D-Man-(1->2)-alpha-D-Man-(1->6)]-alpha-D-Man-(1->6)]-beta-D-Man-(1->4)-beta-D-GlcNAc-(1->4)-alpha-D-GlcNAc-diphospho-di-trans,poly-cis-dolichol + a di-trans,poly-cis-dolichyl phosphate + H(+) [RHEA:30635]
Member: glucosylceramide beta-1,4-galactosyltransferase (EC 2.4.1.274). Genes: B4galt6 (CEUAER_R11533, A0A7L4JLJ6), B4galt5 (CEUAER_R00777, A0A7L4K6L0)
  a beta-D-glucosyl-(1<->1')-N-acylsphing-4-enine + UDP-alpha-D-galactose = a beta-D-Gal-(1->4)-beta-D-Glc-(1<->1)-Cer(d18:1(4E)) + UDP + H(+) [RHEA:31495]
Member: protein O-mannose beta-1,4-N-acetylglucosaminyltransferase (EC 2.4.1.312). Genes: Pomgnt2 (CEUAER_R08750, A0A7L4JYR8)
  3-O-(alpha-D-mannosyl)-L-threonyl-[protein] + UDP-N-acetyl-alpha-D-glucosamine = 3-O-(N-acetyl-beta-D-glucosaminyl-(1->4)-alpha-D-mannosyl)-L-threonyl-[protein] + UDP + H(+) [RHEA:37663]
Member: polypeptide N-acetylgalactosaminyltransferase (EC 2.4.1.41). Genes: Galnt3 (CEUAER_R11353, A0A7L4JH77), Galnt16 (CEUAER_R09003, A0A7L4JMS8), Galnt2 (CEUAER_R08200, A0A7L4JMV3), Galnt11 (CEUAER_R10481, A0A7L4JPC3), Galntl6 (CEUAER_R09341, A0A7L4JR01), Galnt10 (CEUAER_R04117, A0A7L4JXL6), Galnt6 (CEUAER_R10304, A0A7L4KAK5)
  L-threonyl-[protein] + UDP-N-acetyl-alpha-D-galactosamine = a 3-O-[N-acetyl-alpha-D-galactosaminyl]-L-threonyl-[protein] + UDP + H(+) [RHEA:52424]
  L-seryl-[protein] + UDP-N-acetyl-alpha-D-galactosamine = a 3-O-[N-acetyl-alpha-D-galactosaminyl]-L-seryl-[protein] + UDP + H(+) [RHEA:23956]
Member. Genes: Pomgnt1 (CEUAER_R02442, A0A7L4KAE4)
  3-O-(alpha-D-mannosyl)-L-threonyl-[protein] + UDP-N-acetyl-alpha-D-glucosamine = 3-O-(N-acetyl-beta-D-glucosaminyl-(1->2)-alpha-D-mannosyl)-L-threonyl-[protein] + UDP + H(+) [RHEA:54128]
Member: 4-galactosyl-N-acetylglucosaminide 3-alpha-L-fucosyltransferase (EC 2.4.1.152). Genes: Fut9 (CEUAER_R12827, A0A7L4K2T8)
  an N-acetyl-alpha-neuraminyl-(2->3)-beta-D-galactosyl-(1->4)-N-acetyl-beta-D-glucosaminyl derivative + GDP-beta-L-fucose = an alpha-Neu5Ac-(2->3)-beta-D-Gal-(1->4)-[alpha-L-Fuc-(1->3)]-beta-D-GlcNAc derivative + GDP + H(+) [RHEA:56076]
  a beta-D-galactosyl-(1->4)-N-acetyl-beta-D-glucosaminyl derivative + GDP-beta-L-fucose = a beta-D-galactosyl-(1->4)-[alpha-L-fucosyl-(1->3)]-N-acetyl-beta-D-glucosaminyl derivative + GDP + H(+) [RHEA:14257]
  a neolactoside nLc4Cer + GDP-beta-L-fucose = a neolactoside III(3)-alpha-Fuc-nLc4Cer + GDP + H(+) [RHEA:48376]
  an alpha-Neu5Ac-(2->3)-beta-D-Gal-(1->4)-beta-D-GlcNAc-(1->3)-beta-D-Gal-(1->4)-beta-D-GlcNAc derivative + GDP-beta-L-fucose = an alpha-Neu5Ac-(2->3)-beta-D-Gal-(1->4)-beta-D-GlcNAc-(1->3)-beta-D-Gal-(1->4)-[alpha-L-Fuc-(1->3)]-beta-D-GlcNAc derivative + GDP + H(+) [RHEA:68044]
  alpha-D-galactosyl-(1->3)-beta-D-galactosyl-(1->4)-N-acetyl-beta-D-glucosaminyl-(1->3)-beta-D-galactosyl-(1->4)-beta-D-glucosyl-(1<->1')-ceramide + GDP-beta-L-fucose = a neolactoside IV(3)-alpha-Gal,III(3)-alpha-Fuc-nLc4Cer + GDP + H(+) [RHEA:48380]
  alpha-N-glycoloylneuraminosyl-(2->3)-beta-D-galactosyl-(1->4)-N-acetyl-beta-D-glucosaminyl-(1->3)-beta-D-galactosyl-(1->4)-N-acetyl-beta-D-glucosaminyl-(1->3)-beta-D-galactosyl-(1->4)-beta-D-glucosyl-(1<->1')-ceramide + GDP-beta-L-fucose = alpha-N-glycoloylneuraminosyl-(2->3)-beta-D-galactosyl-(1->4)-N-acetyl-beta-D-glucosaminyl-(1->3)-beta-D-galactosyl-(1->4)-[alpha-L-fucosyl-(1->3)]-N-acetyl-beta-D-glucosaminyl-(1->3)-beta-D-galactosyl-(1->4)-beta-D-glucosyl-(1<->1')-ceramide + GDP + H(+) [RHEA:48388]
  beta-D-Gal-(1->4)-beta-D-GlcNAc-(1->3)-beta-D-Gal-(1->4)-D-Glc + GDP-beta-L-fucose = beta-D-Gal-(1->4)-[alpha-L-Fuc-(1->3)]-beta-D-GlcNAc-(1->3)-beta-D-Gal-(1->4)-D-Glc + GDP + H(+) [RHEA:77187]
  an alpha-L-Fuc-(1->2)-beta-D-Gal-(1->4)-beta-D-GlcNAc derivative + GDP-beta-L-fucose = an alpha-L-Fuc-(1->2)-beta-D-Gal-(1->4)-[alpha-L-Fuc-(1->3)]-beta-D-GlcNAc derivative + GDP + H(+) [RHEA:77191]
Member: 4-galactosyl-N-acetylglucosaminide 3-alpha-L-fucosyltransferase (EC 2.4.1.152); 3-galactosyl-N-acetylglucosaminide 4-alpha-L-fucosyltransferase (EC 2.4.1.65). Genes: Fut6 (CEUAER_R03672, A0A7L4KCK0)
  an N-acetyl-alpha-neuraminyl-(2->3)-beta-D-galactosyl-(1->4)-N-acetyl-beta-D-glucosaminyl derivative + GDP-beta-L-fucose = an alpha-Neu5Ac-(2->3)-beta-D-Gal-(1->4)-[alpha-L-Fuc-(1->3)]-beta-D-GlcNAc derivative + GDP + H(+) [RHEA:56076]
  a beta-D-galactosyl-(1->4)-N-acetyl-beta-D-glucosaminyl derivative + GDP-beta-L-fucose = a beta-D-galactosyl-(1->4)-[alpha-L-fucosyl-(1->3)]-N-acetyl-beta-D-glucosaminyl derivative + GDP + H(+) [RHEA:14257]
  an alpha-Neu5Ac-(2->3)-beta-D-Gal-(1->4)-beta-D-GlcNAc-(1->3)-beta-D-Gal-(1->4)-[alpha-L-Fuc-(1->3)]-beta-D-GlcNAc derivative + GDP-beta-L-fucose = an alpha-Neu5Ac-(2->3)-beta-D-Gal-(1->4)-[alpha-L-Fuc-(1->3)]-beta-D-GlcNAc-(1->3)-beta-D-Gal-(1->4)-[alpha-L-Fuc-(1->3)]-beta-D-GlcNAc derivative + GDP + H(+) [RHEA:52864]
  beta-D-galactosyl-(1->4)-N-acetyl-D-glucosamine + GDP-beta-L-fucose = beta-D-galactosyl-(1->4)-[alpha-L-fucosyl-(1->3)]-N-acetyl-D-glucosamine + GDP + H(+) [RHEA:62824]
  a beta-D-galactosyl-(1->3)-N-acetyl-beta-D-glucosaminyl derivative + GDP-beta-L-fucose = a beta-D-galactosyl-(1->3)-[alpha-L-fucosyl-(1->4)]-N-acetyl-beta-D-glucosaminyl derivative + GDP + H(+) [RHEA:23628]
  an alpha-Neu5Ac-(2->3)-beta-D-Gal-(1->3)-D-GlcNAc derivative + GDP-beta-L-fucose = an alpha-Neu5Ac-(2->3)-beta-D-Gal-(1->3)-[alpha-L-Fuc-(1->4)]-beta-D-GlcNAc derivative + GDP + H(+) [RHEA:62904]
Member. Genes: Uggt1 (CEUAER_R10478, A0A7L4K0H7)
  N(4)-(alpha-D-Man-(1->2)-alpha-D-Man-(1->2)-alpha-D-Man-(1->3)-[alpha-D-Man-(1->2)-alpha-D-Man-(1->3)-[alpha-D-Man-(1->2)-alpha-D-Man-(1->6)]-alpha-D-Man-(1->6)]-beta-D-Man-(1->4)-beta-D-GlcNAc-(1->4)-beta-D-GlcNAc)-L-asparaginyl-[protein] (N-glucan mannose isomer 9A1,2,3B1,2,3) + UDP-alpha-D-glucose = N(4)-(alpha-D-Glc-(1->3)-alpha-D-Man-(1->2)-alpha-D-Man-(1->2)-alpha-D-Man-(1->3)-[alpha-D-Man-(1->2)-alpha-D-Man-(1->3)-[alpha-D-Man-(1->2)-alpha-D-Man-(1->6)]-alpha-D-Man-(1->6)]-beta-D-Man-(1->4)-beta-D-GlcNAc-(1->4)-beta-D-GlcNAc)-L-asparaginyl-[protein] + UDP + H(+) [RHEA:61304]
Member: peptide-O-fucosyltransferase (EC 2.4.1.221). Genes: Fut11 (CEUAER_R02570, A0A7L4K3V2), Pofut1 (CEUAER_R02441, A0A7L4KHB9)
  L-seryl-[protein] + GDP-beta-L-fucose = 3-O-(alpha-L-fucosyl)-L-seryl-[protein] + GDP + H(+) [RHEA:63644]
  L-threonyl-[protein] + GDP-beta-L-fucose = 3-O-(alpha-L-fucosyl)-L-threonyl-[protein] + GDP + H(+) [RHEA:70491]
Member: peptide-O-fucosyltransferase (EC 2.4.1.221). Genes: Fut10 (CEUAER_R07941, A0A7L4JQ97)
  L-threonyl-[protein] + GDP-beta-L-fucose = 3-O-(alpha-L-fucosyl)-L-threonyl-[protein] + GDP + H(+) [RHEA:70491]
  L-seryl-[protein] + GDP-beta-L-fucose = 3-O-(alpha-L-fucosyl)-L-seryl-[protein] + GDP + H(+) [RHEA:63644]
Member: polyprenal reductase (EC 1.3.1.94); 3-oxo-5alpha-steroid 4-dehydrogenase (NADP(+)) (EC 1.3.1.22). Genes: Srd5a3 (CEUAER_R03333, A0A7L4JTQ9)
  a di-trans,poly-cis-dolichal + NADP(+) = a di-trans,poly-cis-polyprenal + NADPH + H(+) [RHEA:80727]
  androst-4-ene-3,17-dione + NADPH + H(+) = 5alpha-androstan-3,17-dione + NADP(+) [RHEA:50816]
  a 3-oxo-5alpha-steroid + NADP(+) = a 3-oxo-Delta(4)-steroid + NADPH + H(+) [RHEA:54384]
  17beta-hydroxy-5alpha-androstan-3-one + NADP(+) = testosterone + NADPH + H(+) [RHEA:50820]
Other members. Genes: Tmtc3 (CEUAER_R02439, A0A7L4JIM1), Tmtc4 (CEUAER_R02899, A0A7L4JIP2), Tmtc2 (CEUAER_R01779, A0A7L4JJG0), Galnt17 (CEUAER_R11835, A0A7L4JKI5), Galnt9 (CEUAER_R10774, A0A7L4JLZ1), Ext1 (CEUAER_R12251, A0A7L4JP00), Galnt1 (CEUAER_R00251, A0A7L4JPJ5), Tusc3 (CEUAER_R05686, A0A7L4JTL2), Galnt14 (CEUAER_R04264, A0A7L4JW71), Galnt4 (CEUAER_R12624, A0A7L4JWR1), Galnt7 (CEUAER_R08668, A0A7L4JXY5), Ogt (CEUAER_R06803, A0A7L4JYH0), B4galt3 (CEUAER_R12559, A0A7L4K2Z9), Rpn2 (CEUAER_R12351, A0A7L4K448), Galnt15_1 (CEUAER_R11949, A0A7L4K455), Alg9 (CEUAER_R11023, A0A7L4K750), Pomt2 (CEUAER_R07010, A0A7L4K8U8), Rpn1 (CEUAER_R10040, A0A7L4KBF4), Magt1 (CEUAER_R01611, A0A7L4KBL0), Alg8 (CEUAER_R01104, A0A7L4KBU5), Dpm2 (CEUAER_R05981, A0A7L4KFC1), Ddost (CEUAER_R03568, A0A7L4KH43)
